galactolipid biosynthesis I

Organism: Cucumis melo
Source: MuskmelonCyc enzyme list, placed on PMN pathways by enzyme name (computationally predicted pathway/genome database)

Identifier: PWY-401
Synonyms: galactosylglyceride biosynthesis I; glycosylglyceride biosynthesis
Pathway class: Glycolipid Biosynthesis
Evidence in the reference record: computational

Summary (from the reference record of this pathway):
General Info Phosphoglycerides (phospholipids) are major membrane lipids found in nature which have phosphate as their hydrophilic heads. In contrast, the plant plastid (including chloroplast) membrane only has phosphoglycerides as a minor constituent. Instead, glycosylglycerides (glycolipids) are the main membrane lipids, which have sugars as their hydrophilic heads. There are three important glycosylglycerides: monogalactosyldiacylglycerol (MGDG), digalactosyldiacylglycerol (DGDG), and sulfoquinovosyldiacylglycerol (SQDG, see sulfolipid biosynthesis). Both MGDG and DGDG have galactose as the sugar group and are also known as galactolipids. SQDG has sulfoquinovose as the sugar group and is thus known as sulfolipid. All these glycosylglycerides are synthesized within the chloroplast using diacylglycerol (DAG) as the substrate. In plants, DAG and DAG-derived glycosylglycerides are classified as either prokaryotic or eukaryotic. The prokaryotic pathway uses fatty acids synthesized de novo in plastids. Because of the substrate specificity of plastid acyltransferases, the DAG pool made from the prokaryotic pathway has 16-carbon fatty acids at the sn-2 position of glycerol backbone, and 18-carbon at the sn-1 position. The C18/C16 structure is similar to that of cyanobacteria glycerolipids and is called prokaryotic. In the eukaryotic pathway, fatty acids synthesized in plastids are exported to cytosol, and are used in endoplasmic reticulum for the synthesis of DAG. Because of the substrate specificity of ER isozyme acyltransferases, the DAG pool is highly enriched with 18-carbon fatty acids at sn-1 and sn-2 positions. The C18/C18 structure is only found in eukaryotic lipids, and is thus called eukaryotic. About this pathway In Arabidopsis, MGD1 and DGD1 are responsible for the bulk of MGDG and DGDG biosynthesis, respectively. MGD2, MGD3 and DGD2 are of conditional importance in glycolipid biosynthesis when the plants are under phosphate deprivation. In addition to MGDG and DGDG, under certain circumstances, plants can synthesize higher galactosylated forms of galactoglycerolipids by a galactolipid:galactolipid galactosyltransferase (GGGT). The GGGT activity is not detectable in plants under normal growth conditions. Since GGGT activity also generates a DAG molecule, by providing DAG, it is postulated to be involved in remodeling of MGDG or triacylglycerol biosynthesis in extreme conditions.

Reactions in order:
1. UDP-α-D-galactose + a 1,2-diacyl-sn-glycerol => a 1,2-diacyl-3-O-(β-D-galactopyranosyl)-sn-glycerol + UDP + H+ (EC 2.4.1.46; 2.4.1.46-RXN)
   enzyme: monogalactosyldiacylglycerol synthase, encoded by MELO3C011311.2, MELO3C004474.2
2. 2 1,2-diacyl-3-O-(β-D-galactopyranosyl)-sn-glycerol => a 1,2-diacyl-sn-glycerol + a 1,2-diacyl-3-O-[β-D-galactosyl-(1→6)-β-D-galactosyl]-sn-glycerol (EC 2.4.1.184; RXN-1226)
   no enzyme is linked to this step in the database
3. a 1,2-diacyl-3-O-(β-D-galactopyranosyl)-sn-glycerol + a 1,2-diacyl-3-O-[β-D-galactosyl-(1→6)-β-D-galactosyl]-sn-glycerol => a trigalactosyldiacylglycerol + a 1,2-diacyl-sn-glycerol (EC 2.4.1.184; RXN-9721)
   no enzyme is linked to this step in the database
4. a 1,2-diacyl-3-O-(β-D-galactopyranosyl)-sn-glycerol + a trigalactosyldiacylglycerol => a tetragalactosyldiacylglycerol + a 1,2-diacyl-sn-glycerol (EC 2.4.1.184; RXN-16635)
   no enzyme is linked to this step in the database
5. UDP-α-D-galactose + a 1,2-diacyl-3-O-(β-D-galactopyranosyl)-sn-glycerol => an α,β-digalactosyldiacylglycerol + UDP + H+ (EC 2.4.1.241; RXN-1225)
   enzyme: digalactosyldiacylglycerol synthase, encoded by MELO3C032827.2, MELO3C024587.2, MELO3C006133.2
   follows step 1

Genes (5): MELO3C011311.2, MELO3C004474.2, MELO3C032827.2, MELO3C024587.2, MELO3C006133.2
